Organism: Bacillus swezeyi. Proteins placed by automatic annotation (unreviewed entries).

Sub-pathway: NH(3) and pyruvate from L-alanine
Step 1 of 1: alanine dehydrogenase (EC 1.4.1.1). Genes: BW143_07620 (A0A1R1S1V2)
  L-alanine + NAD(+) + H2O = pyruvate + NH4(+) + NADH + H(+) [RHEA:18405]

Pathway: L-alanine degradation via dehydrogenase pathway (amino-acid degradation) in Bacillus swezeyi.
